Organism: Homo sapiens
Evidence: text mining, prediction, high-throughput screens or automatic expansion of pathway diagrams; not curated as such by hand

Text-mined or predicted regulation:
- INS (Insulin) acts on [this gene product] [REACH, Sparser; PMID 20701589, 22851577, 23752133, 24101676, 24879834, 25501433, 27550988, 31402604, 32444657]
- IGF1 (Insulin-like growth factor 1) acts on [this gene product] [REACH; PMID 27550988]
- POMC (Pro-opiomelanocortin) acts on [this gene product] [REACH; PMID 27467141]
- STAMBP (STAM-binding protein) acts on [this gene product] [Sparser; PMID 27467141]
- STK11 (Serine/threonine-protein kinase STK11) acts on [this gene product] [REACH; PMID 23349504]
- AR (Androgen receptor) regulates transcription of [this gene product] [HTRIdb, ReMap, DoRothEA confidence D; PMID 20610535]
- Transcription factors without a cited paper, each regulates transcription of [this gene product]: ARID3A, ARNT, ASCL1, ATF2, ATF3, BACH1, BATF, BCL11A, BCL6, BHLHE40, CBX2, CDX2, CEBPB, CEBPG, CLOCK, CREB1, CREM, E2F6, ELF3, ERG, FLI1, FOSL1, FOSL2, FOXM1, FOXO1, FOXP1, GATA1, GATA2, GATA4, GRHL2, GTF2B, HMBOX1, HNF1B, HNF4G, HOXB13, IRF1, IRF4, JUN, JUNB, JUND, KLF3, KLF4, KLF5, KLF6, MAFB, MAFG, MAFK, MAX, MEF2A, MEF2C, MEIS1, MYB, MYBL2, MYC, NANOG, NFIC, NR2F6, NR4A1, ONECUT1, PAX5, PBX2, PBX3, PDX1, PGR, POU2F2, POU4F2, POU5F1, PPARG, PROX1, RARA, RBPJ, RELA, RUNX2, RUNX3, RXRA, SMAD1, SNAI2, SOX11, SOX13, SP1, STAT3, STAT5A, STAT5B, TBX21, TCF4, TCF7, TCF7L2, TEAD4, TERF2, TFAP4, TP63, TWIST1, VDR, XBP1, YY1, ZBED1, ZC3H8, ZNF175, ZNF207, ZNF750, ZNF92 [ReMap, DoRothEA confidence D]; CEBPA, CTCF, ESR1, FOS, GATA3, HNF4A, RUNX1, SPI1, STAT1, TAL1 [PAZAR, ReMap, DoRothEA confidence B]; CUX1, GATA6, NR1H2, NR2F2, SRF, ZEB1 [ARACNe-GTEx, ReMap, DoRothEA confidence C]; E2F1, EGR1, ETS1, PRDM14, SOX2 [PAZAR, DoRothEA confidence D]; EBF1 [ENCODE-proximal, ReMap, DoRothEA confidence D]; FOXA1 [HOCOMOCO, JASPAR, PAZAR, ReMap, DoRothEA confidence B]; FOXA2, MYOD1 [HOCOMOCO, JASPAR, ReMap, DoRothEA confidence C]; MITF [ARACNe-GTEx, HOCOMOCO, PAZAR, ReMap, DoRothEA confidence A]; NR3C1, SIX2, SMAD3 [HOCOMOCO, ReMap, DoRothEA confidence C]; TCF12, TCF3, USF1 [JASPAR, ReMap, DoRothEA confidence C]; TFAP2C [HOCOMOCO, PAZAR, ReMap, DoRothEA confidence B]; ZNF263 [HOCOMOCO, JASPAR, PAZAR, DoRothEA confidence C]
- Phosphorylation at Ser235 by INS [REACH, Sparser; PMID 24879834]
- Phosphorylation at Ser237 by INS [REACH, Sparser; PMID 25501433, 27550988, 32444657]; POMC [REACH; PMID 27467141]; STK11 [REACH; PMID 23349504]; IGF1 [REACH; PMID 27550988]; STAMBP [Sparser; PMID 27467141]
- Phosphorylation at Thr596 by INS [REACH, Sparser; PMID 20701589, 22851577, 23752133, 24101676, 24879834, 25501433, 31402604]; POMC [REACH; PMID 27467141]; STAMBP [Sparser; PMID 27467141]

Target: TBC1D1
Identifier: Q86TI0
Protein name: TBC1 domain family member 1